Photosynthesis > photophosphorylation
Physcomitrium patens, MapMan bin assignment (MapMan store resource 542)

Identifier: 1.1
Parent bin: Photosynthesis
Child terms with annotated genes: Photosynthesis > photophosphorylation > photosystem II (203); Photosynthesis > photophosphorylation > cytochrome b6/f complex (22); Photosynthesis > photophosphorylation > Cytb6/f to PS-I electron carriers (4); Photosynthesis > photophosphorylation > photosystem I (57); Photosynthesis > photophosphorylation > linear electron flow (14); Photosynthesis > photophosphorylation > cyclic electron flow (4); Photosynthesis > photophosphorylation > pseudo-cyclic electron flow (2); Photosynthesis > photophosphorylation > chlororespiration (48); Photosynthesis > photophosphorylation > ATP synthase complex (18)

Photosynthesis > photophosphorylation > photosystem II (203):
p61051|ycf12_phypa, pp3c10_12270v3.1, pp3c10_3020v3.1, pp3c11_10470v3.1, pp3c11_11560v3.1, pp3c11_12080v3.1, pp3c11_14700v3.1, pp3c11_18280v3.1, pp3c11_19220v3.1, pp3c11_23050v3.1, pp3c11_23670v3.1, pp3c11_26820v3.1, pp3c11_7280v3.1, pp3c11_760v3.1, pp3c11_7980v3.1, pp3c12_10330v3.1, pp3c12_18750v3.1, pp3c12_19450v3.1, pp3c12_22830v3.1, pp3c12_25430v3.1, pp3c12_25460v3.1, pp3c12_25950v3.1, pp3c13_21050v3.1, pp3c13_5930v3.1, pp3c13_6570v3.1,
pp3c13_7390v3.1, pp3c13_7900v3.1, pp3c14_14460v3.1, pp3c14_1480v3.1, pp3c14_1501v3.1, pp3c14_9180v3.1, pp3c14_9190v3.1, pp3c14_9580v3.1, pp3c15_11070v3.1, pp3c15_550v3.1, pp3c15_7930v3.1, pp3c16_11160v3.1, pp3c16_11170v3.1, pp3c16_11171v3.1, pp3c16_11180v3.1, pp3c16_11960v3.1, pp3c16_13700v3.1, pp3c16_4900v3.1, pp3c16_5010v3.1, pp3c16_5060v3.1, pp3c16_5650v3.1, pp3c16_8830v3.1, pp3c17_14680v3.1, pp3c17_14681v3.1, pp3c17_23380v3.1,
pp3c18_12660v3.1, pp3c18_21050v3.1, pp3c18_4890v3.1, pp3c18_6770v3.1, pp3c18_6780v3.1, pp3c18_8100v3.1, pp3c19_15590v3.1, pp3c19_18250v3.1, pp3c19_20900v3.1, pp3c1_16780v3.1, pp3c1_19210v3.1, pp3c1_200v3.1, pp3c1_21810v3.1, pp3c1_22450v3.1, pp3c1_24560v3.1, pp3c1_26740v3.1, pp3c1_32200v3.1, pp3c1_34210v3.1, pp3c1_34240v3.1, pp3c1_7450v3.1, pp3c1_8300v3.1, pp3c20_15780v3.1, pp3c20_23180v3.1, pp3c20_23430v3.1, pp3c20_4990v3.1,
pp3c20_5760v3.1, pp3c21_18980v3.1, pp3c21_19650v3.1, pp3c21_3950v3.1, pp3c21_5640v3.1, pp3c21_5700v3.1, pp3c22_13930v3.1, pp3c22_14790v3.1, pp3c22_16100v3.1, pp3c22_16160v3.1, pp3c22_16330v3.1, pp3c22_5610v3.1, pp3c22_8010v3.1, pp3c23_14660v3.1, pp3c23_14665v3.1, pp3c23_20770v3.1, pp3c23_21280v3.1, pp3c23_8400v3.1, pp3c23_8530v3.1, pp3c23_8550v3.1, pp3c24_15420v3.1, pp3c24_20010v3.1, pp3c24_420v3.1, pp3c24_6770v3.1, pp3c24_9670v3.1,
pp3c25_12400v3.1, pp3c25_1690v3.1, pp3c25_2880v3.1, pp3c25_2890v3.1, pp3c26_10760v3.1, pp3c26_11240v3.1, pp3c26_12230v3.1, pp3c26_12240v3.1, pp3c26_130v3.1, pp3c26_3620v3.1, pp3c26_5140v3.1, pp3c26_630v3.1, pp3c26_6740v3.1, pp3c27_2320v3.1, pp3c27_2340v3.1, pp3c27_3810v3.1, pp3c27_4510v3.1, pp3c27_8140v3.1, pp3c2_13270v3.1, pp3c2_13970v3.1, pp3c2_19700v3.1, pp3c2_26700v3.1, pp3c2_27930v3.1, pp3c2_31380v3.1, pp3c2_35930v3.1,
pp3c2_36190v3.1, pp3c2_36220v3.1, pp3c2_36380v3.1, pp3c2_36480v3.1, pp3c2_36500v3.1, pp3c2_36570v3.1, pp3c2_5310v3.1, pp3c3_13220v3.1, pp3c3_14080v3.1, pp3c3_16620v3.1, pp3c3_2620v3.1, pp3c3_30980v3.1, pp3c3_32790v3.1, pp3c3_4100v3.1, pp3c3_4140v3.1, pp3c3_8090v3.1, pp3c3_8110v3.1, pp3c3_8130v3.1, pp3c3_8150v3.1, pp3c4_10300v3.1, pp3c4_13840v3.1, pp3c4_17240v3.1, pp3c4_23170v3.1, pp3c4_25980v3.1, pp3c4_28370v3.1,
pp3c4_28410v3.1, pp3c4_3720v3.1, pp3c4_5680v3.1, pp3c4_5690v3.1, pp3c4_7870v3.1, pp3c5_17290v3.1, pp3c5_19450v3.1, pp3c5_19453v3.1, pp3c5_23070v3.1, pp3c5_4110v3.1, pp3c5_4230v3.1, pp3c5_640v3.1, pp3c5_690v3.1, pp3c5_7110v3.1, pp3c5_7150v3.1, pp3c5_7180v3.1, pp3c6_10040v3.1, pp3c6_10090v3.1, pp3c6_12510v3.1, pp3c6_15360v3.1, pp3c6_2560v3.1, pp3c6_9090v3.1, pp3c7_12850v3.1, pp3c7_5450v3.1, pp3c7_6980v3.1,
pp3c8_15020v3.1, pp3c8_17810v3.1, pp3c8_24120v3.1, pp3c8_5370v3.1, pp3c9_10350v3.1, pp3c9_16700v3.1, pp3c9_18900v3.1, pp3c9_26020v3.1, pp3c9_3440v3.1, pp3c9_6110v3.1, pp3c9_660v3.1, pp3s104_40v3.1, q6yxl6|psbj_phypa, q6yxl7|psbl_phypa, q6yxl8|psbf_phypa, q6yxl9|psbe_phypa, q6yxm8|psbb_phypa, q6yxm9|q6yxm9_phypa, q6yxn0|q6yxn0_phypa, q6yxn1|psbh_phypa, q6yxn3|psbi_phypa, q6yxn4|psbk_phypa, q6yxn7|q6yxn7_phypa, q6yxn8|psbd_phypa, q6yxn9|psbc_phypa,
q6yxp0|q6yxp0_phypa, q6yxr1|cema_phypa, q6yxr8|psbm_phypa

Photosynthesis > photophosphorylation > cytochrome b6/f complex (22):
- pp3c10_19880v3.1
- pp3c13_15400v3.1
- pp3c15_16730v3.1
- pp3c21_5670v3.1
- pp3c21_5690v3.1
- pp3c22_350v3.1
- pp3c2_10260v3.1
- pp3c2_30980v3.1
- pp3c3_23340v3.1
- pp3c3_35180v3.1
- pp3c5_10730v3.1
- pp3c5_23310v3.1
- pp3c5_6360v3.1
- pp3c6_20300v3.1
- pp3c7_870v3.1
- pp3c8_1940v3.1
- q6yxl3|cyf_phypa
- q6yxm0|petl_phypa
- q6yxm1|petg_phypa
- q6yxn2|cyb6_phypa
- q6yxr5|petd_phypa
- q6yxr6|q6yxr6_phypa

Photosynthesis > photophosphorylation > Cytb6/f to PS-I electron carriers (4):
- pp3c13_8590v3.1
- pp3c18_13090v3.1
- pp3c19_21160v3.1
- pp3c21_4230v3.1

Photosynthesis > photophosphorylation > photosystem I (57):
pp3c10_25360v3.1, pp3c10_25371v3.1, pp3c10_25410v3.1, pp3c10_25415v3.1, pp3c10_25450v3.1, pp3c11_18230v3.1, pp3c12_19200v3.1, pp3c13_10520v3.1, pp3c13_10540v3.1, pp3c13_14980v3.1, pp3c13_2310v3.1, pp3c15_16690v3.1, pp3c15_16700v3.1, pp3c15_19390v3.1, pp3c15_5850v3.1, pp3c15_7910v3.1, pp3c16_16040v3.1, pp3c16_23780v3.1, pp3c16_5670v3.1, pp3c18_10730v3.1, pp3c19_20070v3.1, pp3c1_20680v3.1, pp3c20_23240v3.1, pp3c20_23270v3.1, pp3c20_640v3.1,
pp3c21_1380v3.1, pp3c21_8800v3.1, pp3c22_10850v3.1, pp3c23_22230v3.1, pp3c24_20960v3.1, pp3c25_7030v3.1, pp3c27_2310v3.1, pp3c27_7010v3.1, pp3c27_7020v3.1, pp3c2_18600v3.1, pp3c3_10740v3.1, pp3c3_12490v3.1, pp3c3_12510v3.1, pp3c3_5620v3.1, pp3c4_11854v3.1, pp3c4_29150v3.1, pp3c4_29200v3.1, pp3c4_29270v3.1, pp3c5_4200v3.1, pp3c6_1620v3.1, pp3c6_22090v3.1, pp3c8_23290v3.1, pp3c9_15440v3.1, pp3c9_19520v3.1, q6yxk4|q6yxk4_phypa,
q6yxm2|psaj_phypa, q6yxp2|ycf3_phypa, q6yxq2|psac_phypa, q6yxr3|q6yxr3_phypa, q6yxr4|ycf4_phypa, q8mfa2|psab_phypa, q8mfa3|psaa_phypa

Photosynthesis > photophosphorylation > linear electron flow (14):
pp3c10_10490v3.1, pp3c10_16100v3.1, pp3c10_16880v3.1, pp3c10_3330v3.1, pp3c14_24370v3.1, pp3c16_6230v3.1, pp3c17_15760v3.1, pp3c17_18910v3.1, pp3c20_13120v3.1, pp3c3_22119v3.1, pp3c3_22140v3.1, pp3c4_8159v3.1, pp3c4_8171v3.1, pp3c4_8330v3.1

Photosynthesis > photophosphorylation > cyclic electron flow (4):
pp3c10_15390v3.1, pp3c24_11690v3.1, pp3c3_19870v3.1, pp3c8_17140v3.1

Photosynthesis > photophosphorylation > pseudo-cyclic electron flow (2):
pp3c14_14450v3.1 pp3c1_26720v3.1

Photosynthesis > photophosphorylation > chlororespiration (48):
- pp3c15_23280v3.1
- q6yxr9|nu2c_phypa
- pp3c11_19690v3.1
- pp3c21_10470v3.1
- pp3c27_5110v3.1
- pp3c16_11130v3.1
- pp3c27_6780v3.1
- pp3c10_12660v3.1
- pp3c8_16290v3.1
- q6yxq8|ndhj_phypa
- pp3c21_9920v3.1
- pp3c3_15360v3.1
- q6yxq3|nu4c_phypa
- q6yxp7|ndhh_phypa
- q6yxq9|ndhk_phypa
- pp3c25_5270v3.1
- pp3c24_9660v3.1
- pp3c16_5890v3.1
- pp3c24_18490v3.1
- pp3c2_11230v3.1
- pp3c4_14700v3.1
- pp3c12_9640v3.1
- pp3c22_2510v3.1
- q6yxr0|nu3c_phypa
- pp3c6_20400v3.1
- pp3c9_19250v3.1
- pp3c16_4660v3.1
- q6yxp8|nu1c_phypa
- pp3c5_24580v3.1
- q6yxq6|nu5c_phypa
- pp3c5_4110v3.1
- pp3c11_19730v3.1
- pp3c6_26210v3.1
- pp3c16_3930v3.1
- q6yxq1|nu4lc_phypa
- pp3c13_5300v3.1
- pp3c1_3210v3.1
- pp3c19_19090v3.1
- pp3c15_1410v3.1
- pp3c20_10740v3.1
- pp3c1_30120v3.1
- pp3c24_12180v3.1
- pp3c2_17900v3.1
- pp3c1_14760v3.1
- pp3c3_19300v3.1
- q6yxp9|ndhi_phypa
- q6yxq0|nu6c_phypa
- pp3c1_14910v3.1

Photosynthesis > photophosphorylation > ATP synthase complex (18):
- q6yxk3|atpa_phypa
- pp3c6_23221v3.1
- pp3c8_13580v3.1
- q6yxk0|atpi_phypa
- pp3c27_2000v3.1
- q6yxr2|q6yxr2_phypa
- pp3c24_12520v3.1
- q6yxk2|atpf_phypa
- pp3c22_4620v3.1
- pp3c23_6060v3.1
- pp3c23_11680v3.1
- pp3c5_7810v3.1
- pp3c4_3490v3.1
- q6yxk1|atph_phypa
- pp3c8_3520v3.1
- pp3c12_24970v3.1
- p80658|atpb_phypa
- pp3c16_15270v3.1
